[NiFe] hydrogenase maturation in Actinomadura geliboluensis

Class: Protein modification. Proteins placed by automatic annotation (unreviewed entries).

Member. Genes: hypF (ETD96_32565, A0A5S4GWV1)
  C-terminal L-cysteinyl-[HypE protein] + carbamoyl phosphate + ATP + H2O = C-terminal S-carboxamide-L-cysteinyl-[HypE protein] + AMP + phosphate + diphosphate + H(+) [RHEA:55636]
